# Cell cycle organisation > mitosis and meiosis > sister chromatid separation > cohesin regulator complex > mitotic-specific Kleisin-type component SCC1

Organism: Triticum dicoccoides
Source: MapMan bin assignment (PLAZA 5.0)

Genes assigned to this bin (2):
- LOC119269862 (uncharacterized LOC119269862)
- LOC119302480 (sister chromatid cohesion 1 protein 3-like)

Identifier: 13.3.4.1.3
Parent bin: Cell cycle organisation > mitosis and meiosis > sister chromatid separation > cohesin regulator complex
